ADP-L-glycero-beta-D-manno-heptose biosynthesis in Dialister histaminiformans

Class: Nucleotide-sugar biosynthesis. Proteins placed by automatic annotation (unreviewed entries).

Sub-pathway: ADP-L-glycero-beta-D-manno-heptose from D-glycero-beta-D-manno-heptose 7-phosphate
Step 3 of 4: D-glycero-beta-D-manno-heptose 1-phosphate adenylyltransferase (EC 2.7.7.70); D-glycero-beta-D-manno-heptose-7-phosphate kinase (EC 2.7.1.167). Genes: hldE (SAMN02910343_00579, A0A1G5VDT2)
  D-glycero-beta-D-manno-heptose 1-phosphate + ATP + H(+) = ADP-D-glycero-beta-D-manno-heptose + diphosphate [RHEA:27465]
  D-glycero-beta-D-manno-heptose 7-phosphate + ATP = D-glycero-beta-D-manno-heptose 1,7-bisphosphate + ADP + H(+) [RHEA:27473]
